# Benzoate degradation - Methanosarcina horonobensis
KEGG pathway mhor00362
Organism: Methanosarcina horonobensis (Prokaryotes > Archaea > Methanobacteriota > Methanosarcina)
Derived from the reference map by orthology, which does not show that the pathway is active here.
Class: Metabolism > Xenobiotics biodegradation and metabolism

Reactions
  2-Hydroxymuconate <=> gamma-Oxalocrotonate (R03966, EC 5.3.2.6). Catalysed by 4-oxalocrotonate tautomerase: MSHOH_2551.
  2-Carboxy-2,5-dihydro-5-oxofuran-2-acetate <=> 2-Oxo-2,3-dihydrofuran-5-acetate. 2-Carboxy-2,5-dihydro-5-oxofuran-2-acetate <=> 2-Oxo-2,3-dihydrofuran-5-acetate + CO2 (R03470, EC 4.1.1.44). Catalysed by 4-carboxymuconolactone decarboxylase: MSHOH_1947, MSHOH_3773.
  Acetoacetyl-CoA => Acetyl-CoA. 2 Acetyl-CoA <=> CoA + Acetoacetyl-CoA (R00238, EC 2.3.1.9). Catalysed by acetyl-CoA C-acetyltransferase: MSHOH_0523.

Compounds on the reference map, across all species
Pyruvate; Acetyl-CoA; Oxaloacetate; Acetaldehyde; Catechol; Succinyl-CoA; Phenol; 4-Hydroxybenzoate; Benzoate; 2,3-Dihydroxybenzoate; 3,4-Dihydroxybenzoate; Acetoacetyl-CoA; Benzoyl-CoA; Glutaryl-CoA; Hydroquinone; 3-Hydroxybenzoate; 2-Hydroxy-2,4-pentadienoate; 2,5-Dihydroxybenzoate; 2-Hydroxymuconate semialdehyde; 3-Oxoadipate; Crotonoyl-CoA; Pimeloyl-CoA; (S)-3-Hydroxybutanoyl-CoA; 3-Carboxy-cis,cis-muconate; 2-Carboxy-2,5-dihydro-5-oxofuran-2-acetate; Benzene; Resorcinol; 2-Maleylacetate; 3-Oxoadipyl-CoA; Glutaconyl-1-CoA; cis,cis-Muconate; 2-Hydroxymuconate; 4-Methoxybenzoate; Benzene-1,2,4-triol; 4-Hydroxybenzoyl-CoA; gamma-Oxalocrotonate; 2-Oxo-2,3-dihydrofuran-5-acetate; 4-Hydroxy-2-oxopentanoate; 2-Pyrone-4,6-dicarboxylate; 3-Hydroxy-cis,cis-muconate; 4-Oxocyclohexanecarboxylate; cis-1,2-Dihydrobenzene-1,2-diol; 4-Carboxy-4-hydroxy-2-oxoadipate; (1E,3E)-4-Hydroxybuta-1,3-diene-1,2,4-tricarboxylate; trans-4-Hydroxycyclohexanecarboxylate; (1E)-4-Oxobut-1-ene-1,2,4-tricarboxylate; 3-Carboxy-2-hydroxymuconate semialdehyde; 4-Carboxy-2-hydroxymuconate semialdehyde; 3-Carboxy-2,5-dihydro-5-oxofuran-2-acetate; 2-Hydroxy-2-hydropyrone-4,6-dicarboxylate; Parapyruvate; 4-Methylene-2-oxoglutarate; (1R,6S)-1,6-Dihydroxycyclohexa-2,4-diene-1-carboxylate; Cyclohexa-1,5-diene-1-carbonyl-CoA; 2-Aminobenzenesulfonate; 3-Sulfocatechol; 3-Hydroxypimeloyl-CoA; 3-Oxopimeloyl-CoA; 6-Carboxyhex-2-enoyl-CoA; 6-Hydroxycyclohex-1-ene-1-carbonyl-CoA; Cyclohexa-2,5-diene-1-carbonyl-CoA; Cyclohexa-1,4-diene-1-carbonyl-CoA; Cyclohex-1-ene-1-carbonyl-CoA; 2-Hydroxycyclohexane-1-carbonyl-CoA; 2-Oxocyclohexane-1-carbonyl-CoA; 6-Oxocyclohex-1-ene-1-carbonyl-CoA; Cyclohexane-1-carboxylate; Cyclohexane-1-carbonyl-CoA; 5-Carboxy-2-pentenoyl-CoA; (S)-5-Oxo-2,5-dihydrofuran-2-acetate; 3,4-Didehydroadipyl-CoA; 3,4-Didehydroadipyl-CoA semialdehyde; 2,3-Epoxy-2,3-dihydrobenzoyl-CoA; 2,6-Dihydroxybenzoate; cis-4-Hydroxycyclohexane-1-carboxylate; 4-Oxocyclohex-2-ene-1-carboxylate; 4-Oxocyclohex-2,5-dienecarboxylate

Related pathways
  Glycolysis / Gluconeogenesis; Citrate cycle (TCA cycle); Tyrosine metabolism; Phenylalanine metabolism; Chlorocyclohexane and chlorobenzene degradation; Aminobenzoate degradation; Folate biosynthesis
